Inorganic Ion Transport and Metabolism in Pseudoruegeria sabulilitoris GJMS 35
Subsystem of EMBL GEMs Pseudoruegeria sabulilitoris GJMS 35, a genome-scale metabolic model of Pseudoruegeria sabulilitoris GJMS 35. It holds 38 reactions and 31 genes.
The model file names no subsystems; reactions are grouped by the subsystem or pathway that their identifiers have in BiGG, VMH, KEGG or MetaCyc, so a group may be only a fragment of its pathway.

- Calcium [cytosol] + Sodium [periplasm] <=> Sodium [cytosol] + Calcium [periplasm]. Calcium / sodium antiporter (1:1), encoded by WP_068309747.1 or WP_068314073.1.
- H+ [cytosol] + 2 Chloride [periplasm] => 2 Chloride [cytosol] + H+ [periplasm]. Chloride transport out via proton antiport (2:1) (periplasm), no gene assigned.
- 4 Cu+ + 4 H+ + O2 => 4 Cu2+ + 2 H2O in the periplasm. Cuprous Oxidase (Cu+1) (EC 1.16.3), encoded by WP_068307252.1.
- Cu2+ [periplasm] => Cu2+ [cytosol]. Copper transport in via permease (no H+), no gene assigned.
- ATP [cytosol] + Cu2+ [cytosol] + H2O [cytosol] => ADP [cytosol] + H+ [cytosol] + Phosphate [cytosol] + Cu2+ [periplasm]. Copper (Cu+2) ABC transporter (periplasm) (EC 3.6.3.4), encoded by WP_068309089.1.
- Reduced FMN + Methanesulfonate + O2 => Formaldehyde + FMN + H+ + H2O + Sulfite in the cytosol. FMNH2-dependent monooxygenase (methanesulfonate) (EC 1.14.14.5), no gene assigned.
- ATP [cytosol] + H2O [cytosol] + Fe-enterobactin [periplasm] => ADP [cytosol] + Fe-enterobactin [cytosol] + H+ [cytosol] + Phosphate [cytosol]. Fe-enterobactin transport via ABC system (periplasm) (EC 3.6.3.34), no gene assigned.
- Fe-enterobactin + 3 H2O => 3 2,3-dihydroxybenzoylserine + Fe3+ + 3 H+ in the cytosol. Enterochelin Esterase (Fe containing), encoded by WP_082739348.1.
- FADH2 + 2 Fe-enterobactin => 2 Enterochelin + FAD + 2 Fe2+ + 2 H+ in the cytosol. Fe-enterobactin reduction (Fe(III)-unloading), no gene assigned.
- Fe2+ [cytosol] + H+ [periplasm] => H+ [cytosol] + Fe2+ [periplasm]. Iron (Fe+2) transport out via proton antiport (periplasm), encoded by WP_068309173.1.
- ATP [cytosol] + H2O [cytosol] + Fe2+ [periplasm] => ADP [cytosol] + Fe2+ [cytosol] + H+ [cytosol] + Phosphate [cytosol]. Iron (II) transport via ABC system (periplasm), encoded by WP_068310042.1.
- Fe2+ [periplasm] + H+ [periplasm] => Fe2+ [cytosol] + H+ [cytosol]. Iron (II) transport in via proton symport (periplasm), encoded by WP_082738909.1.
- 4 Fe2+ + 4 H+ + O2 => 4 Fe3+ + 2 H2O in the periplasm. Ferroxidase (EC 1.16.3.1), encoded by WP_068307252.1.
- ATP [cytosol] + H2O [cytosol] + Fe3+ [periplasm] => ADP [cytosol] + Fe3+ [cytosol] + H+ [cytosol] + Phosphate [cytosol]. Iron (III) transport via ABC system (periplasm to cytoplasm) (EC 3.6.3.30), encoded by WP_068311727.1 and WP_068313791.1 and WP_082739153.1.
- Enterochelin [periplasm] + H+ [periplasm] => H+ [cytosol] + Enterochelin [extracellular space]. Enterochelin transport (secretion periplasm), encoded by WP_068309095.1.
- Magnesium [periplasm] => Magnesium [cytosol]. Magnesium (+2) transport in via diffusion, encoded by WP_068309608.1.
- ATP [cytosol] + H2O [cytosol] + Magnesium [periplasm] => ADP [cytosol] + H+ [cytosol] + Magnesium [cytosol] + Phosphate [cytosol]. Magnesium (Mg+2) ABC transporter (ubtake, periplasm) (EC 3.6.3.2), encoded by WP_068308999.1 or WP_068309467.1.
- Mn2+ [cytosol] + H+ [periplasm] => H+ [cytosol] + Mn2+ [periplasm]. Manganese (Mn+2) transport out via proton antiport (periplasm), encoded by WP_068309173.1 or WP_068314218.1.
- ATP [cytosol] + H2O [cytosol] + Molybdate [periplasm] => ADP [cytosol] + H+ [cytosol] + Molybdate [cytosol] + Phosphate [cytosol]. Molybdate transport via ABC system (periplasm) (EC 3.6.3.29), encoded by WP_068310682.1 and WP_068310683.1 and WP_068310691.1.
- Sodium [cytosol] + H+ [periplasm] => H+ [cytosol] + Sodium [periplasm]. Sodium transport out via proton antiport (cytoplasm to periplasm), encoded by WP_068310028.1 or WP_068315992.1 or WP_082738994.1.
- Ammonium [periplasm] <=> Ammonium [cytosol]. Ammonia reversible transport (periplasm), encoded by WP_068309794.1 (can also be spontaneous).
- Nitric oxide [periplasm] <=> Nitric oxide [cytosol]. NO transport (diffusion), spontaneous (no gene).
- O2 [periplasm] <=> O2 [cytosol]. O2 transport via diffusion (periplasm), spontaneous (no gene).
- ATP [cytosol] + H2O [cytosol] + Salmochelin-S4-Fe-III [periplasm] => ADP [cytosol] + H+ [cytosol] + Phosphate [cytosol] + Salmochelin-S4-Fe-III [cytosol]. Salmochelin S4 Fe III transport via ABC system periplasm, no gene assigned.
- FADH2 + 2 Salmochelin-S4-Fe-III => FAD + 2 Fe2+ + 2 H+ + 2 Salmochelin-S4 in the cytosol. Salmochelin S4 Fe III reduction Fe III unloading, no gene assigned.
- H+ [periplasm] + Salmochelin-S4 [periplasm] => H+ [cytosol] + Salmochelin-S4 [extracellular space]. Salmochelin S4 transport secretion periplasm, no gene assigned.
- ATP [cytosol] + H2O [cytosol] + Sulfate [periplasm] => ADP [cytosol] + H+ [cytosol] + Phosphate [cytosol] + Sulfate [cytosol]. Sulfate transport via ABC system (periplasm) (EC 3.6.3.25), encoded by WP_068310682.1 and WP_068310683.1 and WP_068310691.1.
- Cadmium [cytosol] + H+ [periplasm] => H+ [cytosol] + Cadmium [periplasm]. Cadmium (Cd+2) transport out via proton antiport (periplasm), encoded by WP_068309173.1 or WP_068314218.1.
- Cadmium [periplasm] => Cadmium [cytosol]. Cadmium (+2) transport in via permease (no H+), no gene assigned.
- ATP [cytosol] + Co2+ [cytosol] + H2O [cytosol] => ADP [cytosol] + H+ [cytosol] + Phosphate [cytosol] + Co2+ [periplasm]. Cobalt (Co+2) ABC transporter (periplasm), encoded by WP_068309456.1.
- Co2+ [periplasm] => Co2+ [cytosol]. Cobalt transport in via permease (no H+), encoded by WP_068309608.1.
- Co2+ [cytosol] + H+ [periplasm] => H+ [cytosol] + Co2+ [periplasm]. Cobalt (Co+2) transport out via proton antiport (periplasm), encoded by WP_068309173.1 or WP_068314218.1.
- H+ [periplasm] + Potassium [periplasm] => H+ [cytosol] + Potassium [cytosol]. Potassium transport in via proton symport (periplasm), encoded by WP_068309804.1 or WP_082739273.1 or (WP_068309804.1 and WP_068310797.1).
- Potassium [cytosol] + H+ [periplasm] => H+ [cytosol] + Potassium [periplasm]. Potassium transport out via proton antiport (periplasm), encoded by WP_068309889.1 or WP_068315992.1 or WP_082738994.1.
- Nickel [cytosol] + H+ [periplasm] => H+ [cytosol] + Nickel [periplasm]. Nickle (Ni+2) transport out via proton antiport (periplasm), encoded by WP_068309173.1 or WP_068314218.1.
- Nickel [periplasm] => Nickel [cytosol]. Nickel (+2) transport in via permease (no H+), encoded by WP_068309608.1.
- Zinc [cytosol] + H+ [periplasm] => H+ [cytosol] + Zinc [periplasm]. Zinc (Zn+2) transport out via proton antiport (periplasm), encoded by WP_068309173.1 or WP_068314218.1.
- ATP [cytosol] + H2O [cytosol] + Zinc [periplasm] => ADP [cytosol] + H+ [cytosol] + Phosphate [cytosol] + Zinc [cytosol]. Zinc (Zn+2) transport via ABC system (periplasm) (EC 3.6.3.5), encoded by WP_068311835.1 and WP_068311841.1 and WP_068311844.1.